Regulon: LOC107768279 targets (part 3 of 6)
Species: Nicotiana tabacum
Database: PlantRegMap

Genes with the motif in their promoter, continued:
LOC107830818, LOC107806450, LOC107816467, LOC107788429, LOC107785787, LOC107805004, LOC107831357, LOC107776386, LOC107806017, LOC107768216, LOC107807651, LOC107802148, LOC107776609, LOC107798399, LOC107814129, LOC107830924, LOC107778123, LOC107767020, LOC107823903, LOC107803149, LOC107776960, LOC107779613, orf131b, LOC107794470, LOC107778029,
LOC107810225, LOC107760671, LOC107769256, LOC107804003, LOC107764840, LOC107798997, LOC107782010, LOC107816448, LOC107822524, LOC107760202, LOC107762946, LOC107809303, LOC107828880, LOC107804602, LOC107812798, LOC107817628, LOC107809952, LOC107802039, LOC107806261, LOC107822836, LOC107811028, LOC107768020, LOC107759521, LOC107803971, LOC107805544,
LOC107819402, LOC107796420, LOC107767098, LOC107762496, LOC107811398, LOC107832843, LOC107826667, LOC107797166, LOC107800306, LOC107810665, LOC107767664, LOC107814412, LOC107768966, LOC107774855, LOC107827741, LOC107797551, LOC107830912, LOC107791913, LOC107820461, LOC107788171, LOC107791411, LOC107815348, LOC107770336, LOC107794936, LOC107765836,
LOC107776740, LOC107792159, LOC107759305, LOC107816216, LOC107817725, LOC107762639, LOC107832607, LOC107778508, LOC107776642, LOC107824672, LOC107789268, LOC107780230, LOC107770903, LOC107825405, LOC107791243, LOC107784810, LOC107817183, LOC107823151, LOC107802875, LOC107832753, LOC107785212, LOC107796072, LOC107789948, LOC107802711, LOC107778001,
LOC107783006, LOC107802057, LOC107765024, LOC107760708, LOC107812203, LOC107770429, LOC107777646, LOC107785490, LOC107776750, LOC107809677, LOC107795847, LOC107816964, LOC107827050, LOC107814539, LOC107767812, LOC107781668, LOC107777002, LOC107813185, LOC107821857, LOC107796618, LOC107832430, LOC107800405, LOC107765216, LOC107804851, LOC107796919,
LOC107782568, LOC107794728, LOC107761554, LOC107763093, LOC107793032, LOC107824122, LOC107811809, LOC107798955, LOC107789775, LOC107810377, LOC107759529, LOC107806974, LOC107767555, LOC107765713, LOC107818481, LOC107804923, LOC107767723, LOC107779315, NitaCp077, LOC107778409, LOC107762306, LOC107796553, LOC107813301, LOC107803225, LOC107796192,
LOC107794053, LOC107794929, LOC107759878, LOC107777093, LOC107787108, LOC107828037, LOC107818897, LOC107825521, LOC107824685, LOC107800197, LOC107786353, LOC107794906, LOC107818100, LOC107762134, LOC107799598, LOC107804255, LOC107798442, LOC107787089, LOC107774640, LOC107831084, LOC107815081, LOC107832736, LOC107784268, LOC107779091, LOC107806380,
LOC107805281, LOC107788326, LOC107767611, LOC107759129, LOC107823651, LOC107770205, LOC107823209, LOC107796602, LOC107801361, LOC107793692, LOC107818871, LOC107783708, rps12, LOC107827356, LOC107820329, LOC107786025, LOC107772180, LOC107795918, LOC107764893, LOC107829323, LOC107810824, LOC107766663, LOC107768118, LOC107790446, LOC107782751,
LOC107827273, LOC107817461, LOC107822860, LOC107790430, LOC107787868, LOC107803208, LOC107760213, LOC107799949, LOC107797446, LOC107802425, LOC107802536, LOC107817399, LOC107790855, LOC107788755, LOC107827147, LOC107831740, LOC107818082, LOC107794064, LOC107799794, LOC107800413, LOC107768781, LOC107787839, LOC107832563, LOC107781327, LOC107821555,
LOC107811427, LOC107781341, LOC107765119, LOC107827402, nad4L, LOC107820739, LOC107819697, LOC107759124, LOC107812340, LOC107829333, LOC107765133, LOC107790092, LOC107801948, LOC107824584, LOC107780563, LOC107821525, LOC107801056, LOC107821614, LOC107759550, LOC107770477, LOC107799966, LOC107781227, LOC107784241, LOC107818187, LOC107827745,
LOC107765816, LOC107825723, LOC107832588, LOC107805302, LOC107826947, LOC107828837, LOC107791863, LOC107831087, LOC107831628, LOC107822746, LOC107829582, LOC107821963, LOC107787068, LOC107795290, LOC107764171, LOC107787148, LOC107798711, LOC107800465, LOC107764102, LOC107801896, LOC107812985, LOC107759786, LOC107792056, LOC107769612, LOC107772389,
LOC107827134, LOC107771848, LOC107790139, LOC107793048, LOC107816171, LOC107797468, LOC107763793, LOC107765927, LOC107770135, LOC107814476, LOC107820217, LOC107802023, LOC107796010, LOC107831499, LOC107806746, LOC107821438, LOC107780274, LOC107764445, LOC107829210, LOC107759088, LOC107804996, LOC107791980, LOC107787503, LOC107790762, LOC107826045,
LOC107773144, LOC107816262, LOC107779301, LOC107822157, LOC107769302, LOC107808601, LOC107775477, LOC107761994, LOC107804881, LOC107825565, LOC107767272, LOC107782630, LOC107762645, LOC107765042, LOC107790642, LOC107804053, LOC107806079, LOC107830222, LOC107765740, LOC107809874, LOC107803103, LOC107771401, LOC107798959, LOC107806538, LOC107774077,
LOC107759160, LOC107783266, LOC107777424, LOC107783621, LOC107774388, TRNAD-GUC, LOC107808296, LOC107775999, LOC107812551, LOC107780903, LOC107793345, LOC107809443, LOC107784214, LOC107809587, LOC107791032, LOC107769165, LOC107806753, LOC107762102, LOC107826780, LOC107799048, LOC107781697, LOC107793852, LOC107778066, LOC107807070, LOC107759994,
LOC107818892, LOC107772633, LOC107786961, LOC107816899, LOC107776674, LOC107787324, LOC107791181, LOC107822726, LOC107772259, LOC107781710, LOC107775675, LOC107809086, LOC107823213, LOC107761150, LOC107803785, LOC107819764, LOC107823479, LOC107816593, LOC107762348, LOC107763299, LOC107775878, LOC107790262, LOC107792498, LOC107761053, LOC107819074,
LOC107804428, LOC107827466, LOC107797097, LOC107824816, LOC107776258, LOC107793639, LOC107813170, LOC107828382, LOC107821613, LOC107827635, LOC107817004, LOC107770161, LOC107832488, LOC107822126, LOC107822463, LOC107776506, LOC107791180, LOC107830795, LOC107822702, LOC107763590, LOC107774282, LOC107767118, LOC107762211, LOC107801256, LOC107761010,
LOC107812275, LOC107798472, LOC107774831, LOC107831153, LOC107824874, LOC107814595, LOC107817693, LOC107777165, LOC107795109, LOC107775607, LOC107786986, LOC107807559, LOC107829897, LOC107832226, LOC107800434, LOC107793019, LOC107783272, LOC107808967, LOC107805416, LOC107762725, LOC107832359, LOC107807078, LOC107789512, LOC107763394, LOC107787740,
LOC107778042, LOC107767697, LOC107792504, LOC107807572, LOC107804263, LOC107805775, LOC107797283, LOC107795019, LOC107767501, LOC107817011, LOC107767605, LOC107769534, LOC107827873, LOC107822241, LOC107798080, LOC107762851, LOC107781887, LOC107795620, LOC107776206, LOC107816329, LOC107779309, LOC107790371, LOC107771076, LOC107824596, LOC107819332,
LOC107799498, LOC107783091, LOC107810485, LOC107813840, LOC107790442, LOC107800819, LOC107810811, LOC107826168, LOC107765081, LOC107779021, LOC107788072, LOC107787783, LOC107831278, LOC107798791, LOC107792481, LOC107774338, LOC107795844, LOC107803812, LOC107777553, trnfM, LOC107797060, LOC107794941, LOC107795211, LOC107784061, LOC107801377,
LOC107779945, LOC107768397, LOC107796365, LOC107791989, LOC107805646, LOC107821431, LOC107766924, LOC107762064, LOC107827475, TRNAG-UCC, LOC107783436, TRNAR-UCU, LOC107782092, LOC107823144, LOC107790677, LOC107826303, LOC107794144, LOC107762722, LOC107763909, LOC107773852, LOC107797309, LOC107764450, LOC107807370, LOC107826327, LOC107764761,
LOC107797614, LOC107795167, LOC107815281, LOC107827849, LOC107769311, LOC107818959, LOC107818686, LOC107761026, LOC107810014, LOC107819761, LOC107769733, LOC107767505, LOC107813271, LOC107792151, LOC107765183, LOC107802372, LOC107804933, LOC107817078, LOC107779884, LOC107774661, LOC107798905, LOC107805682, LOC107759311, LOC107811410, LOC107798790,
LOC107760605, LOC107801455, LOC107832413, LOC107797083, LOC107803472, LOC107825220, LOC107817703, LOC107797612, LOC107782132, LOC107830495, LOC107793464, LOC107773273, LOC107766139, LOC107827461, LOC107809301, LOC107799375, LOC107791107, LOC107778771, LOC107805014, LOC107779092, LOC107796368, LOC107793796, LOC107817815, LOC107805688, LOC107825331,
LOC107790514, LOC107774400, LOC107797050, LOC107787131, LOC107827506, LOC107819728, LOC107776327, LOC107818094, LOC107793853, LOC107801612, LOC107832790, LOC107782562, LOC107799071, LOC107808900, LOC107781940, LOC107823904, LOC107803880, LOC107765014, LOC107781894, LOC107800248, LOC107824715, LOC107821972, LOC107772455, LOC107785049, LOC107765577,
LOC107809242, LOC107811224, LOC107797950, LOC107771839, LOC107796616, LOC107778038, LOC107761459, LOC107832698, LOC107786632, LOC107795340, LOC107832383, LOC107806813, LOC107762383, LOC107765723, LOC107783217, LOC107811479, LOC107762775, LOC107809517, LOC107802382, LOC107779352, LOC107810444, LOC107763434, LOC107767868, LOC107803018, LOC107791523,
LOC107783554, LOC107783934, LOC107824872, LOC107825423, LOC107813251, LOC107792997, LOC107813189, LOC107773997, LOC107824279, LOC107785307, LOC107808887, LOC107831930, LOC107767573, LOC107830573, LOC107796408, LOC107760578, LOC107818401, LOC107788188, LOC107773439, LOC107767376, LOC107796314, LOC107818431, LOC107824779, orf159a, LOC107787152,
LOC107824991, LOC107795857, LOC107793028, LOC107793531, LOC107791138, LOC107783362, LOC107774010, LOC107778944, LOC107797902, LOC107823166, LOC107799729, LOC107814253, LOC107803370, LOC107830248, LOC107780333, LOC107763303, LOC107813263, LOC107781573, LOC107818397, LOC107792321, LOC107769586, LOC107765176, LOC107810290, trnI, LOC107791601,
LOC107824729, LOC107798303, LOC107782843, LOC107801516, LOC107781840, LOC107765902, LOC107823065, LOC107768117, LOC107829297, LOC107761127, LOC107770692, LOC107814558, LOC107826110, LOC107827467, LOC107760745, LOC107762907, LOC107765850, LOC107816497, LOC107828117, LOC107788045, LOC107816305, LOC107802733, LOC107824278, LOC107804085, LOC107790359,
LOC107782659, LOC107803008, LOC107788383, LOC107783555, LOC107762871, LOC107797036, LOC107810854, LOC107787803, LOC107809696, LOC107831738, LOC107783931, LOC107830121, LOC107809739, LOC107819983, LOC107809264, LOC107774274, LOC107787512, LOC107820899, LOC107818216, LOC107772187, LOC107801642, LOC107814330, LOC107810206, LOC107789414, LOC107798137,
LOC107791042, LOC107781463, LOC107825743, LOC107759181, LOC107767888, LOC107799118, LOC107766013, LOC107832538, LOC107789356, LOC107797621, LOC107813333, LOC107823586, LOC107809923, LOC107795181, LOC107780255, LOC107808182, LOC107777443, LOC107829905, LOC107829803, LOC107774834, LOC107761849, LOC107768653, LOC107800782, LOC107775953, LOC107795682,
LOC107830210, LOC107824536, orf106b, LOC107808487, LOC107768226, LOC107769181, LOC107761707, LOC107773586, LOC107776637, LOC107804334, LOC107802451, LOC107778998, LOC107790680, LOC107821928, LOC107790796, LOC107770275, LOC107761438, LOC107759464, LOC107822942, LOC107780744, LOC107759205, LOC107767603, LOC107768400, LOC107764518, LOC107770506,
LOC107759091, LOC107812588, LOC107816952, LOC107805060, LOC107763994, LOC107782603, LOC107831287, LOC107793260, LOC107829641, LOC107810352, LOC107793959, LOC107787671, LOC107825156, LOC107795055, LOC107791706, LOC107832454, LOC107778687, LOC107820938, LOC107812368, LOC107822811, LOC107778909, LOC107768679, LOC107806628, LOC107783723, LOC107764529,
LOC107821919, LOC107784778, LOC107806118, LOC107776781, NitaCp072, LOC107800500, LOC107823074, LOC107792075, LOC107807130, LOC107811488, LOC107815215, LOC107778620, LOC107817819, orf197, LOC107829245, LOC107771981, LOC107832534, LOC107831910, LOC107810082, LOC107787710, LOC107763113, LOC107821463, LOC107761922, LOC107823471, LOC107780850,
LOC107763939, LOC107827616, LOC107830627, LOC107810882, LOC107759335, LOC107805879, LOC107830625, LOC107790136, LOC107766001, LOC107831473, LOC107769080, LOC107802930, LOC107829552, LOC107808419, LOC107763938, LOC107764572, LOC107782491, LOC107807811, LOC107824511, LOC107804739, LOC107787084, LOC107812450, LOC107788213, LOC107819812, LOC107786816,
LOC107795304, LOC107786620, LOC107825733, LOC107789610, LOC107819096, LOC107776348, LOC107790124, LOC107774615, LOC107786782, LOC107765445, LOC107792229, LOC107823939, LOC107799164, LOC107832507, LOC107805728, LOC107788949, LOC107819216, LOC107767262, LOC107794822, orf103d, LOC107820502, LOC107793567, LOC107766625, LOC107804187, LOC107797671,
LOC107795995, LOC107805200, LOC107791321, LOC107765227, LOC107781029, LOC107831178, LOC107803568, LOC107779208, LOC107775542, LOC107802535, LOC107762482, LOC107829465, LOC107803112, LOC107787644, LOC107802219, LOC107799994, LOC107783722, LOC107832463, LOC107803692, orf106a, LOC107794802, LOC107805891, LOC107814635, LOC107778949, LOC107760048,
LOC107801479, LOC107821444, LOC107761612, LOC107811554, LOC107772039, LOC107785894, LOC107828643, LOC107761570, LOC107779817, LOC107788551, LOC107760258, LOC107796221, LOC107795057, LOC107769861, LOC107804222, LOC107808442, LOC107800299, LOC107826375, LOC107809170, LOC107824065, LOC107786813, LOC107829510, LOC107793785, LOC107802524, LOC107782390,
LOC107797852, LOC107828931, LOC107790734, LOC107825987, LOC107793309, LOC107765439, LOC107810557, LOC107759560, LOC107774648, LOC107812298, LOC107831470, LOC107828595, LOC107823823, LOC107782386, LOC107814387, LOC107776767, LOC107819484, LOC107792981, LOC107759541, LOC107807554, LOC107789207, LOC107794316, LOC107761414, LOC107764306, LOC107799347,
LOC107827695, LOC107825621, LOC107807367, LOC107789167, LOC107802589, LOC107822584, LOC107772482, LOC107803751, LOC107808789, LOC107814935, LOC107813858, LOC107786069, LOC107799673, LOC107809015, LOC107800665, LOC107792756, LOC107827286, LOC107825702, LOC107802347, LOC107771062, LOC107816703, LOC107804861, LOC107794516, LOC107828993, LOC107819234,
LOC107772771, LOC107824093, LOC107818864, LOC107830889, LOC107797565, LOC107813088, LOC107795950, LOC107830403, LOC107771847, LOC107807899, LOC107830761, LOC107811741, LOC107759207, LOC107825390, LOC107760043, LOC107783609, LOC107810640, LOC107784368, LOC107795307, LOC107812385, LOC107790539, LOC107760182, LOC107791590, LOC107766439, LOC107763012,
LOC107787746, LOC107777790, LOC107831131, LOC107811941, LOC107808480, LOC107814865, LOC107796674, LOC107767706, LOC107789489, LOC107788004, LOC107791351, LOC107784432, LOC107766602, LOC107809296, LOC107777005, LOC107777199, LOC107821062, LOC107820001, LOC107800505, LOC107826662, LOC107784784, LOC107775732, LOC107762828, LOC107801808, LOC107767745,
LOC107779621, LOC107823751, LOC107787747, LOC107799542, LOC107823478, LOC107781387, LOC107832773, LOC107792011, LOC107792009, LOC107763385, LOC107824304, LOC107794858, LOC107777809, LOC107780912, LOC107806187, LOC107764615, LOC107795052, LOC107766840, LOC107809142, LOC107793601, LOC107803948, LOC107770365, LOC107803142, LOC107789253, LOC107766190,
LOC107785060, LOC107797276, LOC107770246, LOC107796597, LOC107765971, LOC107811280, LOC107795952, LOC107805999, LOC107825671, LOC107793529, LOC107780536, LOC107770420, LOC107815591, LOC107774714, LOC107801144, LOC107830278, LOC107807136, LOC107773385, LOC107776975, LOC107778975, LOC107762059, LOC107763213, LOC107792395, LOC107764693, LOC107769930,
LOC107820668, LOC107814879, LOC107804599, LOC107776440, LOC107768347, LOC107775173, LOC107776885, LOC107801442, LOC107760810, LOC107774319, LOC107813321, LOC107831257, LOC107800171, LOC107762079, LOC107762580, LOC107782018, LOC107770623, LOC107826248, LOC107824230, LOC107790579, LOC107815852, LOC107759609, LOC107816801, LOC107770909, LOC107786715,
LOC107804690, LOC107778629, LOC107829098, LOC107763407, LOC107818969, LOC107831774, LOC107831565, LOC107776026, LOC107826767, LOC107767964, LOC107813340, LOC107798721, LOC107774736, LOC107810003, LOC107818949, LOC107786907, LOC107774283, LOC107787964, LOC107789859, LOC107817314, LOC107760692, LOC107817234, LOC107780213, LOC107767719, LOC107782588,
LOC107824266, LOC107799327, LOC107829654, LOC107765683, LOC107769786, LOC107801362, LOC107809258, LOC107818546, LOC107813598, LOC107797479, LOC107809992, LOC107824843, LOC107798944, TRNAE-CUC, LOC107817198, LOC107770560, LOC107828939, LOC107815194, LOC107811757, LOC107771846, LOC107775704, LOC107778340, LOC107777628, LOC107786611, LOC107792499,
LOC107793474, LOC107793186, LOC107807594, LOC107775288, LOC107828048, LOC107795671, LOC107829813, LOC107827804, LOC107813723, LOC107798234, LOC107809620, LOC107811613, LOC107799975, LOC107832592, LOC107766668, LOC107806901, LOC107822355, LOC107802651, LOC107793423, LOC107784339, LOC107808631, LOC107778979, LOC107819890, LOC107829871, LOC107789004,
LOC107817979, LOC107798724, LOC107829499, LOC107808200, LOC107814545, LOC107790534, LOC107768414, LOC107805678, LOC107793050, LOC107809063, LOC107808841, LOC107828519, LOC107779072, LOC107770718, LOC107812484, LOC107780016, LOC107798979, LOC107802785, LOC107826902, LOC107784572, LOC107767084, LOC107768977, LOC107762106, LOC107818966, LOC107763959,
LOC107813905, LOC107816672, LOC107802426, LOC107807987, LOC107778350, LOC107768105, LOC107764760, LOC107832437, LOC107761635, LOC107773799, LOC107794523, LOC107803451, LOC107804281, LOC107823349, LOC107811686, LOC107819816, LOC107759628, LOC107830968, LOC107766508, LOC107799511, LOC107766709, LOC107820831, LOC107761345, LOC107774849, LOC107826072,
LOC107781425, LOC107793809, LOC107822913, LOC107815560, LOC107808800, LOC107819501, nad2, LOC107775165, LOC107820015, LOC107807132, LOC107809968, LOC107785954, LOC107823255, LOC107812490, LOC107806122, LOC107761238, LOC107795885, LOC107762387, LOC107829488, LOC107770012, LOC107820980, LOC107812239, LOC107808101, LOC107820894, LOC107823280,
LOC107804905, LOC107825567, LOC107762811, LOC107791045, LOC107789234, LOC107769353, LOC107778523, LOC107819599, LOC107829635, LOC107820992, LOC107794331, LOC107807428, LOC107792144, LOC107825965, LOC107782494, LOC107760025, LOC107807092, LOC107828848, LOC107816661, LOC107798195, LOC107795888, LOC107794065, LOC107822469, LOC107771205, LOC107767299,
LOC107769263, LOC107814768, LOC107776100, LOC107830650, LOC107809777, LOC107768750, LOC107832775, LOC107808431, LOC107797798, LOC107762951, LOC107780008, LOC107827684, LOC107790042, LOC107798095, LOC107831374, LOC107801255, LOC107760974, LOC107786455, LOC107805052, LOC107802998, LOC107807459, LOC107801835, LOC107769884, LOC107824074, LOC107830027,
LOC107824880, LOC107806558, LOC107809726, LOC107815302, LOC107789056, LOC107805068, LOC107785137, LOC107795217, LOC107780196, LOC107806442, LOC107794101, LOC107809734, LOC107829868, LOC107782201, LOC107773695, LOC107771610, LOC107801103, LOC107800916, LOC107769780, LOC107827855, LOC107788430, LOC107784777, LOC107806961, LOC107764922, LOC107773899,
LOC107793548, LOC107807758, LOC107783553, LOC107768606, LOC107804456, LOC107765773, LOC107830831, LOC107816275, LOC107773754, LOC107811357, LOC107818657, LOC107766503, LOC107799070, LOC107819496, LOC107759459, NitaCp093, LOC107811297, LOC107787668, LOC107783177, LOC107789265, LOC107771044, LOC107774559, LOC107772192, LOC107807412, LOC107801259,
LOC107789583, LOC107781917, LOC107791891, LOC107768641, LOC107767049, LOC107801526, LOC107761406, LOC107826851, orf214, LOC107828796, LOC107817777, LOC107809948, LOC107799845, LOC107780591, LOC107800810, LOC107816148, LOC107761260, LOC107766173, LOC107788123, LOC107766346, LOC107802084, LOC107767112, LOC107799296, LOC107779552, LOC107764091,
LOC107793466, LOC107791829, LOC107798503, LOC107818466, LOC107812973, LOC107785476, LOC107806955, LOC107796175, LOC107777459, LOC107827156, LOC107794506, LOC107781563, LOC107789806, LOC107802349, LOC107825368, LOC107796429, LOC107823548, LOC107832576, LOC107821566, LOC107782825, LOC107781897, LOC107761229, LOC107786996, LOC107772799, LOC107810742,
LOC107770706, LOC107808550, LOC107802206, LOC107763416, LOC107826891, LOC107772792, LOC107806975, LOC107771141, LOC107813610, LOC107806705, LOC107797891, LOC107830059, LOC107786140, LOC107832841, LOC107802903, LOC107768239, LOC107762124, LOC107825615, LOC107801992, LOC107831041, LOC107766696, LOC107765647, LOC107794315, LOC107824899, LOC107788447,
LOC107764643, LOC107828393, LOC107783564, LOC107761776, LOC107806699, LOC107760181, LOC107798666, LOC107781550, LOC107766287, LOC107805925, LOC107775295, LOC107796323, LOC107790890, LOC107789901, LOC107793006, LOC107832481, LOC107801299, LOC107832131, LOC107793412, LOC107777805, LOC107761620, LOC107829206, LOC107786154, LOC107825310, LOC107804355,
LOC107784658, LOC107774676, LOC107759306, LOC107799869, LOC107797449, LOC107823168, LOC107807671, LOC107798329, LOC107770173, LOC107792775, LOC107819268, LOC107772129, LOC107767130, LOC107791319, LOC107796847, LOC107778328, LOC107829299, LOC107817516, LOC107764360, LOC107795794, LOC107800731, LOC107831141, LOC107827866, LOC107803306, LOC107805401,
LOC107819565, LOC107791964, LOC107820877, LOC107782222, LOC107775528, LOC107783491, LOC107814163, LOC107785001, LOC107814215, LOC107784427, LOC107760383, LOC107821868, LOC107763912, LOC107785338, LOC107798676, LOC107795991, LOC107828558, LOC107770288, LOC107763119, LOC107784080, LOC107830900, LOC107796526, LOC107811073, LOC107827420, LOC107761361,
LOC107790243, LOC107797888, LOC107770941, LOC107830841, LOC107769402, TRNAT-AGU, LOC107779746, LOC107773600, LOC107767721, LOC107793419, LOC107794574, LOC107791951, LOC107782286, LOC107778673, LOC107820002, LOC107801604, rps10, LOC107785669, LOC107786945, LOC107782289, LOC107826933, LOC107796393, LOC107784830, LOC107767312, LOC107774555,
LOC107829613, LOC107782611, LOC107778200, LOC107766712, LOC107779765, LOC107777350, LOC107764483, LOC107770112, LOC107828216, LOC107795499, LOC107783844, LOC107761531, LOC107832408, LOC107810579, LOC107819250, LOC107783740, LOC107797789, LOC107824206, LOC107802236, LOC107785017, LOC107761895, LOC107827857, LOC107829301, LOC107777755, LOC107763425,
LOC107806987, LOC107784592, LOC107766909, LOC107807857, LOC107764735, LOC107813472, LOC107767560, LOC107791682, LOC107772990, LOC107799180, LOC107808408, LOC107781251, LOC107794399, LOC107777622, LOC107802663, LOC107780974, LOC107777908, LOC107774408, LOC107822002, LOC107780020, LOC107789712, LOC107825393, LOC107813094, LOC107807619, LOC107766007,
LOC107803488, LOC107826763, LOC107782344, LOC107824619, LOC107791409, LOC107813065, LOC107804966, LOC107789117, LOC107780032, LOC107766994, LOC107820027, LOC107798708, LOC107801625, LOC107820256, LOC107786744, LOC107798334, LOC107830260, LOC107766495, LOC107778209, LOC107765717, LOC107810333, LOC107780038, LOC107819304, LOC107787336, LOC107767339,
LOC107788388, LOC107802045, LOC107800932, LOC107794834, LOC107792916, LOC107786058, LOC107778387, LOC107787880, LOC107825293, LOC107809985, LOC107820382, LOC107772462, LOC107798008, LOC107805888, LOC107766238, LOC107766866, LOC107800828, LOC107785225, LOC107796991, LOC107789626, LOC107787687, LOC107820151, LOC107803127, LOC107793093, LOC107764573,
LOC107765185, LOC107791804, LOC107773719, LOC107811865, LOC107808430, LOC107778089, LOC107809541, LOC107807893, LOC107797019, LOC107793763, LOC107767372, LOC107807874, LOC107761794, LOC107781278, LOC107818952, LOC107804253, LOC107761618, LOC107804283, LOC107759615, LOC107767474, LOC107786948, LOC107811597, LOC107760481, LOC107823675, LOC107782177,
LOC107764583, LOC107784038, LOC107831682, LOC107823429, LOC107779825, LOC107778344, LOC107813309, LOC107828028, LOC107789022, LOC107823855, LOC107772477, LOC107799425, LOC107825391, LOC107825784, LOC107800835, LOC107765270, LOC107784662, LOC107792758, LOC107763566, LOC107814709, LOC107782225, LOC107767273, LOC107771785, LOC107821220, LOC107815362,
LOC107766655, LOC107799076, LOC107793560, LOC107821550, LOC107808771, LOC107823659, LOC107770090, LOC107810737, LOC107810969, LOC107807405, LOC107761081, LOC107820829, LOC107796604, LOC107829729, LOC107826069, LOC107780885, LOC107794504, LOC107802793, LOC107779430, LOC107784607, LOC107772075, LOC107831345, LOC107815979, LOC107804566, LOC107810216,
LOC107791660, LOC107827255, LOC107791953, LOC107791861, LOC107815961, LOC107821601, LOC107782850, LOC107794251, LOC107785969, LOC107803002, LOC107770630, LOC107791838, LOC107793492, LOC107763982, LOC107816336, LOC107828301, LOC107826423, LOC107780276, LOC107786877, LOC107771093, LOC107805833, LOC107824957, LOC107821079, LOC107806572, LOC107817142,
LOC107767551, LOC107796461, LOC107775407, LOC107777785, LOC107787999, nad7, LOC107800394, LOC107783395, LOC107784585, LOC107782762, LOC107768971, LOC107784669, LOC107816622, LOC107814118, LOC107829225, LOC107816734, LOC107829263, LOC107759785, LOC107822182, LOC107784245, LOC107821987, LOC107770235, LOC107801657, LOC107792933, LOC107765031,
LOC107812292, LOC107828107, LOC107784836, LOC107812404, LOC107760700, LOC107824501, LOC107796999, LOC107800503, LOC107824884, LOC107771446, LOC107778321, LOC107775577, LOC107829091, LOC107768125, LOC107820558, LOC107773086, LOC107804284, LOC107795687, LOC107805437, LOC107780316, LOC107831772, LOC107767986, LOC107813512, LOC107767288, LOC107813164
